Organism: Gossypium hirsutum
Source: MapMan bin assignment (PLAZA 5.0)

Genes assigned to this bin (22):
Gohir.A01G152000, Gohir.A02G066900, Gohir.A03G121500, Gohir.A05G001400, Gohir.A05G364000, Gohir.A05G390800, Gohir.A09G176066, Gohir.A10G125900, Gohir.A11G003201, Gohir.A11G306600, Gohir.A12G269300, Gohir.D01G145100, Gohir.D02G073100, Gohir.D02G144466, Gohir.D04G026400, Gohir.D04G050700, Gohir.D05G001700, Gohir.D09G170400, Gohir.D10G140800, Gohir.D11G002800, Gohir.D11G322100, Gohir.D12G269750

MapMan bin: Phytohormone action > auxin > transport > polar auxin transport > auxin transporter (PIN)
Identifier: 11.2.4.1.1
Parent bin: Phytohormone action > auxin > transport > polar auxin transport
